LPS lipid A biosynthesis in Desulfocucumis palustris

Class: Bacterial outer membrane biogenesis. Proteins placed by automatic annotation (unreviewed entries).

Member: glucosamine-1-phosphate N-acetyltransferase (EC 2.3.1.157); UDP-N-acetylglucosamine diphosphorylase (EC 2.7.7.23). Genes: glmU (DCCM_1044, A0A2L2X9N1)
  alpha-D-glucosamine 1-phosphate + acetyl-CoA = N-acetyl-alpha-D-glucosamine 1-phosphate + CoA + H(+) [RHEA:13725]
  N-acetyl-alpha-D-glucosamine 1-phosphate + UTP + H(+) = UDP-N-acetyl-alpha-D-glucosamine + diphosphate [RHEA:13509]
